One subsystem of Path2Models BMID000000141373, a genome-scale metabolic model of Encephalitozoon cuniculi (strain GB-M1): 5 reactions and 2 genes.
The model assigns no subsystems; reactions are grouped by the KEGG pathway of their KEGG reaction, so a group may be only a fragment of its pathway. Arrows are two-way because the pipeline did not curate directions.

reaction | equation | compartment | EC | gene rule | PMID
UTP:alpha-D-glucose-1-phosphate uridylyltransferase | H(+) + diphosphate(3-) + UDP-D-glucose(2-) <=> H(+) + UTP (3-) + alpha-D-glucose 1-phosphate(2-) | intracellular | 2.7.7.9 | ECU03_0280 | -
UTP:D-Tagatose 6-phosphate 1-phosphotransferase | 2 H(+) + D-tagatose 1,6-bisphosphate + UDP <=> UTP (3-) + D-tagatofuranose 6-phosphate(2-) | intracellular | 2.7.1.11 | ECU03_0680 | -
ATP:D-tagatose-6-phosphate 1-phosphotransferase | H(+) + D-tagatose 1,6-bisphosphate + ADP <=> ATP + D-tagatofuranose 6-phosphate(2-) | intracellular | 2.7.1.11, 2.7.1.144, 2.7.1.145, 2.7.1.56 | ECU03_0680 | -
CTP:D-Tagatose 6-phosphate 1-phosphotransferase | 2 H(+) + D-tagatose 1,6-bisphosphate + CDP <=> CTP(3-) + D-tagatofuranose 6-phosphate(2-) | intracellular | 2.7.1.11 | ECU03_0680 | -
ITP:D-Tagatose 6-phosphate 1-phosphotransferase | 2 H(+) + D-tagatose 1,6-bisphosphate + IDP <=> ITP(3-) + D-tagatofuranose 6-phosphate(2-) | intracellular | 2.7.1.11 | ECU03_0680 | -

Genes: ECU03_0280, ECU03_0680

Subsystem: Galactose metabolism